Carbohydrate-active enzymes of one genome, by CAZy family (locus or protein name [GenBank protein]).
Glycoside Hydrolases (GH) in 4 proteins; GlycosylTransferases (GT) in 29 proteins; Carbohydrate Esterases (CE) in 1 proteins; Carbohydrate-Binding Modules (CBM) in 1 proteins

GH23 (1): K749_01945 [AGL67781.1]
GH23+CBM50 (1): K749_05925 [AGL68544.2]
GH24 (1): K749_03960 (fragment) [AGL68169.1]
GH33 (1): K749_01610 [AGL67714.2]
GT2 (1): K749_05150 [AGL68397.1]
GT4 (1): K749_00585 [AGL67519.1]
GT8 (6): K749_00200 [AGL67448.1]; K749_04895 [AGL68348.1]; K749_06880 [AGL68727.1]; K749_04635 (fragment) [AGL68302.1]; K749_00205 [AGL67449.1]; K749_04630 (fragment) [AGL68301.1]
GT9 (4): K749_03315 [AGL68044.1]; K749_07820 [AGL68913.1]; K749_07360 [AGL68821.1]; K749_04255 [AGL68228.1]
GT10 (2): K749_00370 [AGL67476.1]; K749_01980 [AGL67788.2]
GT11 (3): K749_05105 (fragment) [AGL68388.1]; K749_05110 (fragment) [AGL68389.1]; K749_08865 [AGS15597.1]
GT19 (1): K749_03200 [AGL68021.1]
GT25 (4): K749_01805 [AGL67753.1]; K749_03000 [AGL67981.1]; K749_02885 [AGL67960.1]; K749_08420 [AGS15537.1]
GT28 (1): K749_08025 (MurG) [AGL68950.1]
GT30 (1): K749_00785 [AGL67549.1]
GT51 (1): K749_01700 [AGL67732.1]
GT82 (1): K749_04575 (fragment) [AGL68290.1]
GT119 (1): K749_08785 [AGS15511.1]
GT121 (1): K749_03585 [AGL68094.1]
GTnc (1): K749_04020 (fragment) [AGL68181.1]
CE11 (1): K749_03655 (LpxC) [AGL68108.1]

The entry described above is Helicobacter pylori UM299.